O-Antigen nucleotide sugar biosynthesis - Enterococcus devriesei
KEGG pathway ede00541
Organism: Enterococcus devriesei (Prokaryotes > Bacteria > Bacilli > Enterococcus)
The steps and any description are KEGG's general ones. This genome's genes are matched to them by orthology.
Only part of this genome's gene assignments is listed here.
Class: Metabolism > Glycan biosynthesis and metabolism

dTDP-L-Rha biosynthesis, Glc-1P => dTDP-L-Rha (module M00793, complete in this genome)
1. D-Glucose 1-phosphate => dTDP-glucose. dTTP + D-Glucose 1-phosphate <=> Diphosphate + dTDP-glucose (R02328, EC 2.7.7.24). Catalysed by glucose-1-phosphate thymidylyltransferase: rfbA (AAEO79_08940).
2. dTDP-glucose => dTDP-4-oxo-6-deoxy-D-glucose. dTDP-glucose <=> dTDP-4-oxo-6-deoxy-D-glucose + H2O (R06513, EC 4.2.1.46). Catalysed by dTDP-glucose 4,6-dehydratase: rfbB (AAEO79_08930).
3. dTDP-4-oxo-6-deoxy-D-glucose <=> dTDP-4-dehydro-beta-L-rhamnose (R06514, EC 5.1.3.13). Catalysed by dTDP-4-dehydrorhamnose 3,5-epimerase: rfbC (AAEO79_08935).
4. dTDP-4-dehydro-beta-L-rhamnose => dTDP-L-rhamnose. dTDP-L-rhamnose + NADP+ <=> dTDP-4-dehydro-beta-L-rhamnose + NADPH + H+ (R02777, EC 1.1.1.133). Catalysed by dTDP-4-dehydrorhamnose reductase: rfbD (AAEO79_08925).

Further reactions
  D-Ribulose 5-phosphate <=> D-Arabinose 5-phosphate. D-Arabinose 5-phosphate <=> D-Ribulose 5-phosphate (R01530, EC 5.3.1.13). Catalysed by arabinose-5-phosphate isomerase: AAEO79_14235.
  D-Glucose 1-phosphate <=> UDP-glucose. UTP + D-Glucose 1-phosphate <=> Diphosphate + UDP-glucose (R00289, EC 2.7.7.9). Catalysed by UTP--glucose-1-phosphate uridylyltransferase: galU (AAEO79_03120).
  N-Acetyl-alpha-D-glucosamine 1-phosphate => UDP-N-acetyl-alpha-D-glucosamine. UTP + N-Acetyl-alpha-D-glucosamine 1-phosphate <=> Diphosphate + UDP-N-acetyl-alpha-D-glucosamine (R00416, EC 2.7.7.23). Catalysed by bifunctional UDP-N-acetylglucosamine pyrophosphorylase / glucosamine-1-phosphate N-acetyltransferase: glmU (AAEO79_00590).

Modules complete in this genome
  dTDP-L-Rha biosynthesis, Glc-1P => dTDP-L-Rha (M00793)
